Pathway: Riboflavin metabolism - Xanthomonas indica
KEGG pathway xin00740
Organism: Xanthomonas indica (Prokaryotes > Bacteria > other Gammaproteobacteria > Xanthomonas)
Derived from the reference map by orthology, which does not show that the pathway is active here.
Only part of this genome's gene assignments is listed here.
Class: Metabolism > Metabolism of cofactors and vitamins

Riboflavin biosynthesis, plants and bacteria, GTP => riboflavin/FMN/FAD (module M00125, complete in this genome):
Step 1: GTP => 2,5-Diamino-6-(5-phospho-D-ribosylamino)pyrimidin-4(3H)-one. GTP + 4 H2O <=> Formate + 2,5-Diamino-6-(5-phospho-D-ribosylamino)pyrimidin-4(3H)-one + 2 Orthophosphate (R00425, EC 3.5.4.25). Catalysed by GTP cyclohydrolase II: ribA (Q7W82_20235); 3,4-dihydroxy 2-butanone 4-phosphate synthase / GTP cyclohydrolase II: ribB (Q7W82_06355).
Step 2: 2,5-Diamino-6-(5-phospho-D-ribosylamino)pyrimidin-4(3H)-one => 5-Amino-6-(5'-phosphoribosylamino)uracil. 2,5-Diamino-6-(5-phospho-D-ribosylamino)pyrimidin-4(3H)-one + H2O <=> 5-Amino-6-(5'-phosphoribosylamino)uracil + Ammonia (R03459, EC 3.5.4.26). Catalysed by diaminohydroxyphosphoribosylaminopyrimidine deaminase / 5-amino-6-(5-phosphoribosylamino)uracil reductase: ribD (Q7W82_06340).
Step 3: 5-Amino-6-(5'-phosphoribosylamino)uracil => 5-Amino-6-(5'-phospho-D-ribitylamino)uracil. 5-Amino-6-(5'-phospho-D-ribitylamino)uracil + NADP+ <=> 5-Amino-6-(5'-phosphoribosylamino)uracil + NADPH + H+ (R03458, EC 1.1.1.193). Catalysed by diaminohydroxyphosphoribosylaminopyrimidine deaminase / 5-amino-6-(5-phosphoribosylamino)uracil reductase: ribD.
Step 4: 5-Amino-6-(5'-phospho-D-ribitylamino)uracil => 5-Amino-6-(1-D-ribitylamino)uracil. 5-Amino-6-(5'-phospho-D-ribitylamino)uracil + H2O <=> 5-Amino-6-(1-D-ribitylamino)uracil + Orthophosphate (R07280, EC 3.1.3.104). Catalysed by FMN hydrolase / 5-amino-6-(5-phospho-D-ribitylamino)uracil phosphatase: Q7W82_00415.
Step 5: New starting compound: D-Ribulose 5-phosphate => L-3,4-Dihydroxybutan-2-one 4-phosphate. D-Ribulose 5-phosphate <=> L-3,4-Dihydroxybutan-2-one 4-phosphate + Formate (R07281, EC 4.1.99.12). Catalysed by 3,4-dihydroxy 2-butanone 4-phosphate synthase / GTP cyclohydrolase II: ribB.
Step 6: 5-Amino-6-(1-D-ribitylamino)uracil + L-3,4-Dihydroxybutan-2-one 4-phosphate => 6,7-Dimethyl-8-(D-ribityl)lumazine. 5-Amino-6-(1-D-ribitylamino)uracil + L-3,4-Dihydroxybutan-2-one 4-phosphate <=> 6,7-Dimethyl-8-(D-ribityl)lumazine + 2 H2O + Orthophosphate (R04457, EC 2.5.1.78). Catalysed by 6,7-dimethyl-8-ribityllumazine synthase: ribH (Q7W82_06360).
Step 7: 6,7-Dimethyl-8-(D-ribityl)lumazine => Riboflavin. Reaction R00066.
Step 8: Riboflavin => FMN. Reaction R00549.
Step 9: FMN => FAD. Reaction R00161.

Further reactions:
FMN => Riboflavin. FMN + H2O <=> Riboflavin + Orthophosphate (R00548, EC 3.1.3.102, 3.1.3.2). Catalysed by 4-phytase / acid phosphatase: Q7W82_00155, Q7W82_08790; FMN hydrolase / 5-amino-6-(5-phospho-D-ribitylamino)uracil phosphatase: Q7W82_00415.

Modules complete in this genome:
Riboflavin biosynthesis, plants and bacteria, GTP => riboflavin/FMN/FAD (M00125)
